A KEGG organism pathway
Organism: Phocoena phocoena (harbor porpoise) (Eukaryotes > Animals > Mammals > Artiodactyla)
Derived from the reference map by orthology, which does not show that the pathway is active here.
Only part of this genome's gene assignments is listed here.

[Interactions and regulation (reference wiring, genes placed by orthology)]
* TLR1 binds TLR2.
* TLR2 activates RAC1 and the complex of MYD88 + TOLLIP + TIRAP.
* RAC1 activates PIK3CB group (PIK3CB, PIK3CA, PIK3CD, PIK3R1, PIK3R2, PIK3R3).
* PIK3CB group indirectly activates AKT1/AKT3/AKT2.
* AKT1/AKT3/AKT2 indirectly activates NFKB1/RELA.
* NFKB1/RELA induces expression of TNF, IL1B, IL6, IL12A/IL12B, CXCL8, CCL5, 136138179 [CCL3]/136139089 [CCL3] and 136137940 [CCL4].
* LY96 binds TLR4.
* TLR4 activates MYD88 and TICAM2.
* TICAM2 activates TICAM1.
* TICAM1 activates TRAF3 and the complex of TRAF6 + RIPK1.
* The complex of TRAF6 + RIPK1 activates MAP3K7.
* MAP3K7 activates IKBKB, MAP2K3/MAP2K6 and MAP2K4/MAP2K7 by phosphorylation.
* IKBKB phosphorylates NFKBIA.
* NFKBIA inhibits NFKB1/RELA.
* MAP2K4/MAP2K7 phosphorylates MAPK9/MAPK10/MAPK8.
* MAPK9/MAPK10/MAPK8 phosphorylates FOS/JUN.
* FOS/JUN induces expression of TNF, IL1B, IL6, IL12A/IL12B, CXCL8, CCL5, 136138179 [CCL3]/136139089 [CCL3] and 136137940 [CCL4].
* MAP2K3/MAP2K6 phosphorylates MAPK13 group (MAPK13, MAPK14, MAPK12, MAPK11).
* MAPK13 group activates FOS/JUN.
* TRAF3 activates the complex of TBK1 + IKBKE.
* The complex of TBK1 + IKBKE activates IRF7 and IRF3 by phosphorylation.
* IRF7 induces expression of 136124273 [IFNA] group (136124273 [IFNA], 136124347 [IFNA], 136124384 [IFNA], 136124412 [IFNA], 136124413 [IFNA], 136124416 [IFNA], 136124417 [IFNA], 136124419 [IFNA], 136124433 [IFNA], 136124489 [IFNA], 136124965 [IFNA]) and IFNB1.
* IRF3 induces expression of CD40, CD80, CD86, IFNB1, CXCL10, CXCL11 and CXCL9.
* MYD88 activates the complex of IRAK1 + IRAK4 and FADD.
* FADD activates CASP8.
* The complex of IRAK1 + IRAK4 activates TRAF6.
* TRAF6 activates MAP3K7 and IRF5.
* IRF5 induces expression of TNF, IL1B, IL6, IL12A/IL12B, CXCL8, CCL5, 136138179 [CCL3]/136139089 [CCL3], 136124273 [IFNA] group and IFNB1.
* IRF5 is linked to 136137940 [CCL4] (relation type not given).
* TLR6 binds TLR2.
* CD14 activates TLR4.
* The complex of MYD88 + TIRAP activates TRAF6.
* TAB1 binds TAB2 and MAP3K7.
* The complex of IKBKB + CHUK + IKBKG activates NFKB1.
* TLR5 activates MYD88.
* RIPK1 inhibits TRAF6.
* MAP3K8 inhibits NFKB1.
* MAP3K8 phosphorylates MAP2K1/MAP2K2.
* MAP2K1/MAP2K2 phosphorylates MAPK1/MAPK3.
* MAPK1/MAPK3 activates FOS/JUN.
* 136128787 [TLR9] activates MYD88.
* MYD88 activates IRAK1.
* TLR3 activates TICAM1.
* TLR7/TLR8 binds MYD88.
* IRAK4 binds TRAF6.
* IRAK4 activates IRAK1 by phosphorylation.
* IRAK1 activates IRF7 by phosphorylation.
* TRAF6 activates IRF7 by phosphorylation.
* SPP1 activates IRF7.
* CHUK phosphorylates IRF7.
* 136124273 [IFNA] group activates IFNAR1/IFNAR2.
* IFNAR1/IFNAR2 activates JAK1 and TYK2.
* TYK2 activates the complex of IRF9 + STAT2 + STAT1.
* The complex of IRF9 + STAT2 + STAT1 induces expression of CXCL10 and CXCL11.
* JAK1 activates the complex of IRF9 + STAT2 + STAT1.
* IFNB1 activates IFNAR1/IFNAR2.
* STAT1 induces expression of CXCL9.

[Genes]
* PIK3CB (136121894): phosphatidylinositol-4,5-bisphosphate 3-kinase catalytic subunit alpha/beta/delta [K00922; EC 2.7.1.153]
* PIK3CA (136122218): phosphatidylinositol-4,5-bisphosphate 3-kinase catalytic subunit alpha/beta/delta [K00922; EC 2.7.1.153]
* PIK3CD (136137001): phosphatidylinositol-4,5-bisphosphate 3-kinase catalytic subunit alpha/beta/delta [K00922; EC 2.7.1.153]
* CTSK (136119630): cathepsin K [K01371; EC 3.4.22.38]
* FADD (136127066): FAS-associated death domain protein [K02373]
* NFKB1 (136123425): nuclear factor NF-kappa-B p105 subunit [K02580]
* PIK3R1 (136120986): phosphoinositide-3-kinase regulatory subunit alpha/beta/delta [K02649]
* PIK3R2 (136121133): phosphoinositide-3-kinase regulatory subunit alpha/beta/delta [K02649]
* PIK3R3 (136139988): phosphoinositide-3-kinase regulatory subunit alpha/beta/delta [K02649]
* RIPK1 (136129463): receptor-interacting serine/threonine-protein kinase 1 [K02861; EC 2.7.11.1]
* TNF (136130037): (RefSeq) tumor necrosis factor [K03156]
* CD40 (136134940): (RefSeq) tumor necrosis factor receptor superfamily member 5 [K03160]
* TRAF3 (136118115): TNF receptor-associated factor 3 [K03174]
* TRAF6 (136126845): TNF receptor-associated factor 6 [K03175; EC 2.3.2.27]
* MAP2K1 (136118026): mitogen-activated protein kinase kinase 1 [K04368; EC 2.7.12.2]
* MAP2K2 (136120576): mitogen-activated protein kinase kinase 2 [K04369; EC 2.7.12.2]
* MAPK1 (136133325): mitogen-activated protein kinase 1/3 [K04371; EC 2.7.11.24]
* MAPK3 (136134400): mitogen-activated protein kinase 1/3 [K04371; EC 2.7.11.24]
* FOS (136117901): proto-oncogene protein c-fos [K04379]
* CD14 (136119893): monocyte differentiation antigen CD14 [K04391]
* RAC1 (136135112): Ras-related C3 botulinum toxin substrate 1 [K04392]
* CASP8 (136125483): caspase 8 [K04398; EC 3.4.22.61]
* TAB1 (136131310): TAK1-binding protein 1 [K04403]
* TAB2 (136132164): TAK1-binding protein 2 [K04404]
* MAP3K8 (136119084): mitogen-activated protein kinase kinase kinase 8 [K04415; EC 2.7.11.25]
* MAP3K7 (136131753): mitogen-activated protein kinase kinase kinase 7 [K04427; EC 2.7.11.25]
* MAP2K4 (136138072): mitogen-activated protein kinase kinase 4 [K04430; EC 2.7.12.2]
* MAP2K7 (136121677): mitogen-activated protein kinase kinase 7 [K04431; EC 2.7.12.2]
* MAP2K3 (136138039): mitogen-activated protein kinase kinase 3 [K04432; EC 2.7.12.2]
* MAP2K6 (136138033): mitogen-activated protein kinase kinase 6 [K04433; EC 2.7.12.2]
* MAPK9 (136120654): mitogen-activated protein kinase 8/9/10 (c-Jun N-terminal kinase) [K04440; EC 2.7.11.24]
* MAPK10 (136123458): mitogen-activated protein kinase 8/9/10 (c-Jun N-terminal kinase) [K04440; EC 2.7.11.24]
* MAPK8 (136136253): mitogen-activated protein kinase 8/9/10 (c-Jun N-terminal kinase) [K04440; EC 2.7.11.24]
* MAPK13 (136129974): p38 MAP kinase [K04441; EC 2.7.11.24]
* MAPK14 (136129975): p38 MAP kinase [K04441; EC 2.7.11.24]
* MAPK12 (136131549): p38 MAP kinase [K04441; EC 2.7.11.24]
* MAPK11 (136131550): p38 MAP kinase [K04441; EC 2.7.11.24]
* JUN (136124869): transcription factor AP-1 [K04448]
* AKT1 (136118632): RAC serine/threonine-protein kinase [K04456; EC 2.7.11.1]
* AKT3 (136136354): RAC serine/threonine-protein kinase [K04456; EC 2.7.11.1]
* AKT2 (136141045): RAC serine/threonine-protein kinase [K04456; EC 2.7.11.1]
* CHUK (136136679): inhibitor of nuclear factor kappa-B kinase subunit alpha [K04467; EC 2.7.11.10]
* IL1B (136134031): (RefSeq) interleukin-1 beta isoform X1 [K04519]
* IRF9 (136118548): interferon regulatory factor 9 [K04693]
* MYD88 (136129933): myeloid differentiation primary response protein MyD88 [K04729]
* IRAK1 (136142419): interleukin-1 receptor-associated kinase 1 [K04730; EC 2.7.11.1]
* IRAK4 (136131587): interleukin-1 receptor-associated kinase 4 [K04733; EC 2.7.11.1]
* NFKBIA (136117989): NF-kappa-B inhibitor alpha [K04734]
* RELA (136127446): transcription factor p65 [K04735]
* IFNAR1 (136122155): (RefSeq) interferon alpha/beta receptor 1 isoform X1 [K05130]
* IFNAR2 (136122351): (RefSeq) interferon alpha/beta receptor 2 [K05131]
* TLR1 (136123565): toll-like receptor 1 [K05398]
* LBP (136135730): lipopolysaccharide-binding protein [K05399]
* LY96 (136137098): lymphocyte antigen 96 [K05400]
* TLR3 (136141761): toll-like receptor 3 [K05401]
* TOLLIP (136126770): toll-interacting protein [K05402]
* TIRAP (136127184): toll-interleukin 1 receptor (TIR) domain-containing adaptor protein [K05403]
* TLR7 (136142524): toll-like receptor 7 [K05404]
* IL6 (136128097): (RefSeq) interleukin-6 isoform X1 [K05405]
* IL12A (136122922): (RefSeq) interleukin-12 subunit alpha [K05406]
* 136138179: C-C motif chemokine 3-like [K05408]
* 136139089: LOW QUALITY PROTEIN: C-C motif chemokine 3-like [K05408]
* TICAM2 (136120074): TRIF-related adaptor molecule [K05409]
* TBK1 (136130419): TANK-binding kinase 1 [K05410; EC 2.7.11.10]
* IRF3 (136141065): interferon regulatory factor 3 [K05411]
* CD80 (136122461): CD80 antigen [K05412]
* CD86 (136122203): CD86 antigen [K05413]
* 136124273: interferon alpha-1-like [K05414]
* 136124347: interferon alpha-1-like [K05414]
* 136124384: interferon alpha-5-like [K05414]
* 136124412: interferon alpha-1-like [K05414]
* 136124413: interferon alpha-1-like [K05414]
* 136124416: interferon alpha-1-like [K05414]
* 136124417: interferon alpha-1-like [K05414]
* 136124419: interferon alpha-1-like [K05414]
* 136124433: interferon alpha-1-like [K05414]
* 136124489: interferon alpha-1-like [K05414]
* 136124965: interferon alpha-1-like [K05414]
* IFNB1 (136124478): (RefSeq) interferon beta [K05415]
* CXCL9 (136123681): (RefSeq) C-X-C motif chemokine 9 [K05416]
* IL12B (136119957): (RefSeq) interleukin-12 subunit beta [K05425]
* TICAM1 (136121262): toll-like receptor adapter molecule 1 [K05842]
* SPP1 (136123328): secreted phosphoprotein 1 [K06250]
* IKBKB (136141826): inhibitor of nuclear factor kappa-B kinase subunit beta [K07209; EC 2.7.11.10]
* IKBKG (136142403): inhibitor of nuclear factor kappa-B kinase subunit gamma [K07210]
* IKBKE (136124782): inhibitor of nuclear factor kappa-B kinase subunit epsilon [K07211; EC 2.7.11.10]
* IRF5 (136127845): interferon regulatory factor 5 [K09446]
* IRF7 (136127086): interferon regulatory factor 7 [K09447]
* CXCL8 (136123330): (RefSeq) interleukin-8 [K10030]
* TLR2 (136123285): toll-like receptor 2 [K10159]
* TLR4 (136124689): toll-like receptor 4 [K10160]
* 136128787: toll-like receptor 9 [K10161]
* TLR5 (136138529): toll-like receptor 5 [K10168]
* TLR6 (136123606): toll-like receptor 6 [K10169]
* TLR8 (136142449): toll-like receptor 8 [K10170]
* JAK1 (136123211): Janus kinase 1 [K11217; EC 2.7.10.2]
* TYK2 (136121704): non-receptor tyrosine-protein kinase TYK2 [K11219; EC 2.7.10.2]
* STAT1 (136126109): signal transducer and activator of transcription 1 [K11220]
* STAT2 (136130942): signal transducer and activator of transcription 2 [K11221]
* CCL5 (136138190): (RefSeq) C-C motif chemokine 5 [K12499]
* CXCL10 (136123501): (RefSeq) C-X-C motif chemokine 10 [K12671]
* CXCL11 (136123819): (RefSeq) C-X-C motif chemokine 11 isoform X1 [K12672]
* 136137940: C-C motif chemokine 4 isoform X1 [K12964]

Name of this pathway: Toll-like receptor signaling pathway - Phocoena phocoena (harbor porpoise)
KEGG pathway pphc04620
Class: Organismal Systems > Immune system
